EMBL GEMs Diaphorobacter polyhydroxybutyrativorans SL 205: Alternate Carbon Metabolism
Organism: Diaphorobacter polyhydroxybutyrativorans SL 205
73 reactions and 64 genes.
The model file names no subsystems; reactions are grouped by the subsystem or pathway that their identifiers have in BiGG, VMH, KEGG or MetaCyc, so a group may be only a fragment of its pathway.

- H+ + NADH + 2-Dehydro-D-gluconate => D-Gluconate + NAD+ in the cytosol. 2-dehydro-D-gluconate reductase (NADH), encoded by BA022_RS07320 [WP_088887035_1].
- 5-Dehydro-D-gluconate + H+ + NADPH <=> D-Gluconate + NADP+ in the cytosol. 5-dehydro-D-gluconate reductase (EC 1.1.1.69), encoded by BA022_RS03245 [WP_011804965_1].
- ATP + D-Gluconate => 6-Phospho-D-gluconate + ADP + H+ in the cytosol. Gluconokinase (EC 2.7.1.12), encoded by BA022_RS04295 [WP_088888507_1].
- H+ + NADPH + 2-Dehydro-D-gluconate => D-Gluconate + NADP+ in the cytosol. 2-dehydro-D-gluconate reductase (NADPH) (EC 1.1.1.215), encoded by BA022_RS07320 [WP_088887035_1].
- H2O + 2-Hydroxyhepta-2-4-dienedioate => 2,4-Dihydroxyhept-2-enedioate in the cytosol. 2hh24dd hydratase, no gene assigned.
- 2,4-Dihydroxyhept-2-enedioate => Pyruvate + Succinic semialdehyde in the cytosol. 2,4-dihydroxyhept-2-ene-1,7-dioic acid aldolase (EC 4.1.2.52), encoded by BA022_RS12865 [WP_088887741_1].
- Methylisocitrate <=> Pyruvate + Succinate in the cytosol. Methylisocitrate lyase (EC 4.1.3.30), encoded by BA022_RS02875 [WP_088886495_1].
- Succinyl-CoA + 3-Methylbutanoic acid <=> Succinate + Isovaleryl-CoA in the cytosol. 3-oxoacid CoA-transferase (Succinyl-CoA: 3-methylbutanoate), encoded by BA022_RS14560 [WP_088888633_1].
- 4-Methyl-2-oxopentanoate + CoA + Ferredoxin (oxidized form 4:2) <=> CO2 + H+ + Isovaleryl-CoA + Ferredoxin (reduced form 4:2) in the cytosol. 4-methyl-2-oxopentaoate dehydrogenase (ferredoxin), no gene assigned.
- (S)-3-Methyl-2-oxopentanoate + CoA + Ferredoxin (oxidized form 4:2) <=> CO2 + H+ + 2-Methylbutanoyl-CoA + Ferredoxin (reduced form 4:2) in the cytosol. 3-methyl-2-oxopentanoate dehydrogenase (ferredoxin), no gene assigned.
- Propanoyl-CoA + Succinate => Propionate (n-C3:0) + Succinyl-CoA in the cytosol. Propanoyl-CoA: succinate CoA-transferase (EC 2.8.3.1), encoded by BA022_RS14920 [WP_088887973_1].
- ATP + CoA + Propionate (n-C3:0) => ADP + Phosphate + Propanoyl-CoA in the cytosol. Acetate-CoA ligase (ADP-forming) (EC 6.2.1.13), encoded by BA022_RS05145 [WP_011805259_1].
- H2O + Oxaloacetate + Propanoyl-CoA => 2-Methylcitrate + CoA + H+ in the cytosol. 2-methylcitrate synthase (EC 2.3.3.5), encoded by prpC [WP_088886498_1].
- 2-Methylcitrate => Cis-2-Methylaconitate + H2O in the cytosol. 2-methylcitrate dehydratase (EC 4.2.1.79), no gene assigned.
- Cis-2-Methylaconitate + H2O <=> Methylisocitrate in the cytosol. 2-methylisocitrate dehydratase (EC 4.2.1.99), encoded by acnB [WP_015913697_1] or acnD [WP_088886497_1] or BA022_RS09705 [WP_088887380_1].
- Succinyl-CoA => (S)-Methylmalonyl-CoA in the cytosol. Methylmalonyl-CoA mutase, encoded by scpA [WP_088886752_1].
- H+ + (S)-Methylmalonyl-CoA => CO2 + Propanoyl-CoA in the cytosol. Methylmalonyl-CoA decarboxylase (EC 4.1.1.9), no gene assigned.
- (R)-Methylmalonyl-CoA <=> (S)-Methylmalonyl-CoA in the cytosol. Methylmalonyl-CoA epimerase (EC 5.1.99.1), encoded by BA022_RS05000 [WP_015913377_1] or BA022_RS14620 [WP_088887937_1].
- Succinyl-CoA => (R)-Methylmalonyl-CoA in the cytosol. Methylmalonyl-CoA mutase (EC 5.4.99.2), encoded by scpA [WP_088886752_1].
- D-Ribulose 5-phosphate <=> D-Arabinose 5-phosphate in the cytosol. Arabinose-5-phosphate isomerase (EC 5.3.1.13), encoded by BA022_RS15290 [WP_088888012_1].
- N-acetylmuramate 6-phosphate + H2O => N-Acetyl-D-glucosamine 6-phosphate + D-Lactate in the cytosol. N-acetylmuramate 6-phosphate hydrolase (EC 4.2.1.126), no gene assigned.
- N-Acetyl-D-mannosamine 6-phosphate <=> N-Acetyl-D-glucosamine 6-phosphate in the cytosol. N-acetylmannosamine 6-phosphate epimerase (EC 5.1.3.9), no gene assigned.
- Methanol + NAD+ <=> Formaldehyde + H+ + NADH in the cytosol. Alcohol dehydrogenase (methanol) (EC 1.1.1.244), encoded by BA022_RS05465 [WP_088886811_1].
- D-Glyceraldehyde + H+ + NADH <=> Glycerol + NAD+ in the cytosol. Alcohol dehydrogenase (glycerol) (EC 1.1.1.72), encoded by BA022_RS02285 [WP_088886432_1] or BA022_RS03325 [WP_088886558_1].
- ATP + Glycerol => ADP + Glycerol 3-phosphate + H+ in the cytosol. Glycerol kinase (EC 2.7.1.30), encoded by glpK [WP_088887784_1].
- Glycerol 3-phosphate + NADP+ <=> Dihydroxyacetone phosphate + H+ + NADPH in the cytosol. Glycerol-3-phosphate dehydrogenase (NADP) (EC 1.1.1.94), encoded by BA022_RS18600 [WP_088888427_1].
- NAD+ + Butanol <=> Butanal + H+ + NADH in the cytosol. Alcohol dehydrogenase (butanol) (EC 1.1.1, 1.1.1.-), encoded by BA022_RS03325 [WP_088886558_1].
- Butanal + H2O + NAD+ => Butyrate (n-C4:0) + 2 H+ + NADH in the cytosol. Aldehyde dehydrogenase (butanal, NAD), encoded by BA022_RS03495 [WP_015913467_1].
- Acetyl-CoA + Butyrate (n-C4:0) => Acetate + Butanoyl-CoA in the cytosol. Acetyl-CoA:butyrate-CoA transferase (EC 2.8.3.8), encoded by BA022_RS05445 [WP_011805210_1] and BA022_RS18360 [WP_015914175_1].
- H2O + NAD+ + Phenylacetaldehyde <=> 2 H+ + NADH + Phenylacetic acid in the cytosol. Aldehyde dehydrogenase (phenylacetaldehyde, NAD) (EC 1.2.1.5), encoded by BA022_RS03495 [WP_015913467_1].
- ATP + CoA + Phenylacetic acid => AMP + Phenylacetyl-CoA + Diphosphate in the cytosol. Phenylacetate-CoA ligase (EC 6.2.1.30), encoded by BA022_RS12965 [WP_088887750_1].
- H+ + NADPH + O2 + Phenylacetyl-CoA => H2O + NADP+ + Ring 1,2-epoxyphenylacetyl-CoA in the cytosol. Ring 1,2-phenylacetyl-CoA epoxidase (NADPH), no gene assigned.
- Ring 1,2-epoxyphenylacetyl-CoA <=> 2-oxepin-2(3H)-ylideneacetyl-CoA in the cytosol. Ring 1,2-epoxyphenylacetyl-CoA isomerase (oxepin-CoA forming), encoded by BA022_RS14630 [WP_088887939_1].
- 2-oxepin-2(3H)-ylideneacetyl-CoA + 2 H2O + NADP+ => 3-oxo-5,6-dehydrosuberyl-CoA + 2 H+ + NADPH in the cytosol. Oxepin-CoA hydrolase/ 3-oxo-5,6-dehydrosuberyl-CoA semialdehyde dehydrogenase (NADP+), encoded by BA022_RS18400 [WP_088888406_1].
- 3-oxo-5,6-dehydrosuberyl-CoA + CoA => 2,3-dehydroadipyl-CoA + Acetyl-CoA in the cytosol. 3-oxo-5,6-dehydrosuberyl-CoA thiolase (EC 2.3.1.223), encoded by bktB [WP_011805180_1] and BA022_RS14630 [WP_088887939_1].
- 2,3-dehydroadipyl-CoA + H2O <=> (3S)-3-Hydroxyadipyl-CoA in the cytosol. 2,3-dehydroadipyl-CoA hydratase (EC 4.2.1.17), encoded by BA022_RS12305 [WP_012655597_1].
- (3S)-3-Hydroxyadipyl-CoA + NAD+ <=> H+ + NADH + 3-Oxoadipyl-CoA in the cytosol. 3-hydroxyadipyl-CoA dehydrogenase (NAD+) (EC 1.1.1.35), no gene assigned.
- Acetyl-CoA + Hexanoate (n-C6:0) => Acetate + Hexanoyl-CoA (n-C6:0CoA) in the cytosol. Acetyl-CoA:hexanoate-CoA transferase (EC 2.8.3.8), encoded by BA022_RS05445 [WP_011805210_1] and BA022_RS18360 [WP_015914175_1].
- H2O + NADP+ + Propanal => 2 H+ + NADPH + Propionate (n-C3:0) in the cytosol. Aldehyde dehydrogenase (propanal, NADP), encoded by adh [WP_088886847_1].
- Allantoate + 2 H+ + 2 H2O => CO2 + 2 Ammonium + (-)-Ureidoglycolate in the cytosol. Allantoate amidohydrolase (EC 3.5.3.9), encoded by uraD [WP_088887395_1].
- N-Acetyl-D-mannosamine + ATP => N-Acetyl-D-mannosamine 6-phosphate + ADP + H+ in the cytosol. N-acetyl-D-mannosamine kinase (EC 2.7.1.60), encoded by hprK [WP_011807010_1].
- D Arabinose <=> D-Ribulose in the cytosol. L-fucose isomerase (EC 5.3.1.3), encoded by mutS [WP_088887373_1].
- H2O + Cyclic diguanosine monophosphate => H+ + 5-Phosphoguanylyl(3->5)guanosine in the cytosol. 3,5-cyclic-nucleotide phosphodiesterase, encoded by BA022_RS05440 [WP_088886808_1] or BA022_RS05920 [WP_088886869_1] or ntrC [WP_088887340_1] or BA022_RS10215 [WP_088887434_1] or BA022_RS10500 [WP_088887470_1] or WP_088887769.1 or BA022_RS13405 [WP_088887788_1] or BA022_RS18080 [WP_088888368_1] or BA022_RS06815 [WP_088888538_1] or WP_088888637.1.
- Cytidine + H2O => Cytosine + D-Ribose in the cytosol. Cytidine hydrolase (EC 3.2.2.8), no gene assigned.
- ATP + D-Ribose => ADP + H+ + Alpha-D-Ribose 5-phosphate in the cytosol. Ribokinase (EC 2.7.1.15), no gene assigned.
- Formyl-CoA + Oxalate <=> Formate + Oxalyl-CoA in the cytosol. Formyl-CoA Transferase (EC 2.8.3.16), encoded by BA022_RS01700 [WP_015913801_1].
- Glycerol 2-phosphate + H2O => Glycerol + Phosphate in the cytosol. Glycerol-2-phosphate phosphatase (EC 3.1.3.19), encoded by BA022_RS10210 [WP_088887433_1].
- D-Glucarate => 5-Dehydro-4-deoxy-D-glucarate + H2O in the cytosol. Glucarate dehydratase (EC 4.2.1.40), encoded by BA022_RS05275 [WP_088886785_1] or BA022_RS05305 [WP_088886788_1].
- 5-Dehydro-4-deoxy-D-glucarate => 2-Hydroxy-3-oxopropanoate + Pyruvate in the cytosol. 5-dehydro-4-deoxyglucarate aldolase (EC 4.1.2.20), no gene assigned.
- Hydroxypyruvate <=> 2-Hydroxy-3-oxopropanoate in the cytosol. Hydroxypyruvate isomerase (EC 5.3.1.22), encoded by otnI [WP_088886610_1].
- 2-Hydroxy-3-oxopropanoate + H+ + NADH <=> (R)-Glycerate + NAD+ in the cytosol. Tartronate semialdehyde reductase (EC 1.1.1.60), encoded by BA022_RS13190 [WP_012655454_1] or BA022_RS05945 [WP_088886873_1].
- H+ + Hydroxypyruvate + NADH => (R)-Glycerate + NAD+ in the cytosol. Hydroxypyruvate reductase (NADH) (EC 1.1.1.81), encoded by BA022_RS05615 [WP_015913270_1] or BA022_RS17580 [WP_015914313_1] or BA022_RS07320 [WP_088887035_1].
- H+ + Hydroxypyruvate + NADPH => (R)-Glycerate + NADP+ in the cytosol. Hydroxypyruvate reductase (NADPH) (EC 1.1.1.81), encoded by BA022_RS17580 [WP_015914313_1] or BA022_RS07320 [WP_088887035_1].
- H2O + L-Lactaldehyde + NAD+ => 2 H+ + L-Lactate + NADH in the cytosol. Lactaldehyde dehydrogenase (EC 1.2.1.22), encoded by BA022_RS03495 [WP_015913467_1] or BA022_RS02285 [WP_088886432_1] or adh [WP_088886847_1].
- H+ + L-Lactaldehyde + NADH <=> (S)-Propane-1,2-diol + NAD+ in the cytosol. Lacaldehyde reductase (S-propane-1,2-diol forming) (EC 1.1.1.77), no gene assigned.
- D-Malate + NAD+ => CO2 + NADH + Pyruvate in the cytosol. Malate decarboxylating oxidoreductase (decarboxylating) (EC 1.1.1.83), encoded by BA022_RS01995 [WP_088886392_1] or BA022_RS09830 [WP_088887393_1].
- Maltoheptaose + Phosphate <=> D-Glucose 1-phosphate + Maltohexaose in the cytosol. Maltodextrin phosphorylase (maltoheptaose) (EC 2.4.1.1), no gene assigned.
- Maltopentaose + Phosphate <=> D-Glucose 1-phosphate + Maltotetraose in the cytosol. Maltodextrin phosphorylase (maltopentaose) (EC 2.4.1.1), no gene assigned.
- Maltohexaose + Phosphate <=> D-Glucose 1-phosphate + Maltopentaose in the cytosol. Maltodextrin phosphorylase (maltohexaose) (EC 2.4.1.1), no gene assigned.
- D-Glucose 1-phosphate <=> D-Glucose 6-phosphate in the cytosol. Phosphoglucomutase (EC 5.4.2.5), encoded by BA022_RS17540 [WP_088888296_1].
- D-Glucose 6-phosphate + UDPglucose => H+ + Alpha,alpha'-Trehalose 6-phosphate + UDP in the cytosol. Alpha,alpha-trehalose-phosphate synthase (UDP-forming) (EC 2.4.1.15), encoded by otsA [WP_088887715_1].
- H2O + Alpha,alpha'-Trehalose 6-phosphate => Phosphate + Trehalose in the cytosol. Trehalose-phosphatase (EC 3.1.3.12), encoded by BA022_RS03915 [WP_033474841_1] or otsB [WP_088887713_1] or otsA [WP_088887715_1].
- H2O + Trehalose => 2 D-Glucose in the cytosol. Alpha,alpha-trehalase (EC 3.2.1.28), no gene assigned.
- H2O + Maltotetraose => D-Glucose + Maltotriose in the cytosol. Maltodextrin glucosidase (maltotetraose), no gene assigned.
- H2O + Maltotriose => D-Glucose + Maltose in the cytosol. Maltodextrin glucosidase (maltotriose) (EC 3.2.1.20), no gene assigned.
- H2O + 2-Oxopent-4-enoate => 4-Hydroxy-2-oxopentanoate in the cytosol. 2-oxopent-4-enoate hydratase (EC 4.2.1.80), encoded by BA022_RS03330 [WP_088886559_1].
- 4-Hydroxy-2-oxopentanoate => Acetaldehyde + Pyruvate in the cytosol. 4-hydroxy-2-oxopentanoate aldolase (EC 4.1.3.39), no gene assigned.
- Acetaldehyde + H2O + NAD+ => Acetate + 2 H+ + NADH in the cytosol. Aldehyde dehydrogenase (acetaldehyde, NAD) (EC 1.2.1.5), encoded by BA022_RS09800 [WP_015912754_1] or BA022_RS03495 [WP_015913467_1] or adh [WP_088886847_1].
- Acetaldehyde + H2O + NADP+ => Acetate + 2 H+ + NADPH in the cytosol. Aldehyde dehydrogenase (acetaldehyde, NADP) (EC 1.2.1.5), encoded by adh [WP_088886847_1].
- 2-Phosphoglycolate + H2O => Glycolate + Phosphate in the cytosol. Phosphoglycolate phosphatase (EC 3.1.3.18), encoded by gph [WP_088887799_1] or BA022_RS17540 [WP_088888296_1].
- D-Mannose 1-phosphate <=> D-Mannose 6-phosphate in the cytosol. Phosphomannomutase (EC 5.4.2.8), encoded by BA022_RS05120 [WP_088886764_1].
- 2-Oxoglutarate + O2 + Taurine => Aminoacetaldehyde + CO2 + H+ + Sulfite + Succinate in the cytosol. Taurine dioxygenase (EC 1.14.11.17), encoded by BA022_RS12695 [WP_088887719_1].
- UDPglucose <=> UDPgalactose in the cytosol. UDPglucose 4-epimerase (EC 5.1.3.2), encoded by galE [WP_088887549_1].

Genes: BA022_RS07320, BA022_RS03245, BA022_RS15290, BA022_RS05145, BA022_RS05465, BA022_RS02285, BA022_RS03325, BA022_RS03495, BA022_RS09800, adh, uraD, hprK, mutS, BA022_RS05445, BA022_RS18360, BA022_RS05440, BA022_RS05920, ntrC, BA022_RS10215, BA022_RS10500, WP_088887769.1, BA022_RS13405, BA022_RS18080, BA022_RS06815, WP_088888637.1, BA022_RS12305, BA022_RS12865, BA022_RS01700, BA022_RS10210, BA022_RS18600, BA022_RS05275, BA022_RS05305, glpK, BA022_RS04295, otnI, BA022_RS05615, BA022_RS17580, BA022_RS01995, BA022_RS09830, BA022_RS02875, prpC, acnB, acnD, BA022_RS09705, BA022_RS05000, BA022_RS14620, scpA, BA022_RS14560, BA022_RS03330, BA022_RS18400, bktB, BA022_RS14630, BA022_RS12965, gph, BA022_RS17540, BA022_RS05120, BA022_RS14920, BA022_RS12695, BA022_RS03915, otsB, otsA, BA022_RS13190, BA022_RS05945, galE